Zpz_sc01527.1.g00150.1.sm.mk targets (part 1 of 3)
Zoysia pacifica, PlantRegMap

Genes with the motif in their promoter (2564):
Zpz_sc00001.1.g00290.1.am.mk, Zpz_sc00001.1.g00400.1.am.mk, Zpz_sc00001.1.g00420.1.am.mk, Zpz_sc00001.1.g00970.1.sm.mk, Zpz_sc00001.1.g01900.1.am.mkhc, Zpz_sc00001.1.g02100.1.am.mk, Zpz_sc00001.1.g02420.1.am.mk, Zpz_sc00001.1.g02600.1.sm.mk, Zpz_sc00001.1.g02840.1.am.mk, Zpz_sc00001.1.g02880.1.am.mk, Zpz_sc00001.1.g03440.1.am.mk, Zpz_sc00002.1.g00030.1.sm.mk, Zpz_sc00002.1.g00110.1.am.mk, Zpz_sc00002.1.g00360.1.sm.mkhc, Zpz_sc00002.1.g00510.1.am.mk, Zpz_sc00002.1.g00770.1.am.mk, Zpz_sc00002.1.g01440.1.am.mk, Zpz_sc00002.1.g01500.1.am.mk, Zpz_sc00002.1.g01530.1.am.mk, Zpz_sc00002.1.g01600.1.sm.mkhc, Zpz_sc00002.1.g01660.1.am.mk, Zpz_sc00002.1.g01670.1.sm.mkhc, Zpz_sc00002.1.g01820.1.sm.mk, Zpz_sc00003.1.g00010.1.sm.mk, Zpz_sc00003.1.g00810.1.sm.mkhc,
Zpz_sc00003.1.g01080.1.sm.mkhc, Zpz_sc00003.1.g01410.1.es.mkhc, Zpz_sc00003.1.g01790.1.sm.mk, Zpz_sc00003.1.g01830.1.sm.mkhc, Zpz_sc00003.1.g02060.1.sm.mkhc, Zpz_sc00004.1.g00210.1.am.mk, Zpz_sc00004.1.g00520.1.am.mk, Zpz_sc00004.1.g00700.1.sm.mkhc, Zpz_sc00004.1.g00910.1.sm.mk, Zpz_sc00004.1.g00940.1.am.mk, Zpz_sc00004.1.g01160.1.am.mk, Zpz_sc00005.1.g00300.1.am.mk, Zpz_sc00006.1.g00020.1.am.mk, Zpz_sc00007.1.g00160.1.am.mk, Zpz_sc00007.1.g00200.1.am.mk, Zpz_sc00007.1.g00320.1.sm.mk, Zpz_sc00007.1.g00650.1.am.mk, Zpz_sc00007.1.g00730.1.sm.mk, Zpz_sc00007.1.g00880.1.sm.mkhc, Zpz_sc00008.1.g00820.1.am.mk, Zpz_sc00009.1.g00020.1.am.mk, Zpz_sc00010.1.g00420.1.am.mk, Zpz_sc00011.1.g00260.1.am.mk, Zpz_sc00011.1.g00740.1.sm.mkhc, Zpz_sc00012.1.g00210.1.am.mk,
Zpz_sc00012.1.g00290.1.am.mk, Zpz_sc00012.1.g00460.1.sm.mk, Zpz_sc00013.1.g00110.1.sm.mkhc, Zpz_sc00013.1.g00120.1.am.mkhc, Zpz_sc00013.1.g00190.1.es.mkhc, Zpz_sc00013.1.g00240.1.am.mk, Zpz_sc00013.1.g00280.1.sm.mkhc, Zpz_sc00013.1.g00290.1.sm.mk, Zpz_sc00013.1.g00710.1.sm.mkhc, Zpz_sc00013.1.g00850.1.sm.mk, Zpz_sc00013.1.g00930.1.am.mk, Zpz_sc00013.1.g01080.1.sm.mkhc, Zpz_sc00013.1.g01450.1.sm.mkhc, Zpz_sc00014.1.g00050.1.sm.mk, Zpz_sc00014.1.g00620.1.am.mk, Zpz_sc00015.1.g00010.1.am.mk, Zpz_sc00015.1.g00250.1.am.mk, Zpz_sc00015.1.g01060.1.am.mk, Zpz_sc00016.1.g00260.1.sm.mkhc, Zpz_sc00016.1.g00310.1.am.mkhc, Zpz_sc00016.1.g00320.1.am.mk, Zpz_sc00016.1.g00330.1.es.mkhc, Zpz_sc00016.1.g00480.1.am.mk, Zpz_sc00016.1.g00650.1.am.mkhc, Zpz_sc00016.1.g01090.1.sm.mk,
Zpz_sc00016.1.g01110.1.sm.mk, Zpz_sc00016.1.g01300.1.sm.mk, Zpz_sc00017.1.g00650.1.am.mkhc, Zpz_sc00017.1.g00660.1.am.mk, Zpz_sc00017.1.g00870.1.am.mk, Zpz_sc00017.1.g01240.1.sm.mk, Zpz_sc00017.1.g01380.1.am.mk, Zpz_sc00017.1.g01470.1.am.mk, Zpz_sc00018.1.g00060.1.sm.mk, Zpz_sc00018.1.g00110.1.am.mk, Zpz_sc00018.1.g00680.1.am.mk, Zpz_sc00019.1.g00260.1.am.mk, Zpz_sc00019.1.g00430.1.sm.mk, Zpz_sc00020.1.g00360.1.sm.mkhc, Zpz_sc00020.1.g00570.1.sm.mkhc, Zpz_sc00020.1.g01250.1.am.mkhc, Zpz_sc00021.1.g00240.1.sm.mk, Zpz_sc00021.1.g00360.1.sm.mkhc, Zpz_sc00021.1.g00660.1.sm.mk, Zpz_sc00022.1.g00700.1.am.mk, Zpz_sc00022.1.g00830.1.am.mk, Zpz_sc00024.1.g00370.1.sm.mk, Zpz_sc00024.1.g00410.1.am.mk, Zpz_sc00025.1.g00470.1.am.mk, Zpz_sc00026.1.g00100.1.am.mk,
Zpz_sc00026.1.g00970.1.sm.mkhc, Zpz_sc00027.1.g00540.1.sm.mkhc, Zpz_sc00027.1.g01210.1.am.mk, Zpz_sc00028.1.g00240.1.am.mk, Zpz_sc00029.1.g00360.1.sm.mk, Zpz_sc00029.1.g00380.1.am.mkhc, Zpz_sc00029.1.g01010.1.sm.mk, Zpz_sc00030.1.g00040.1.sm.mk, Zpz_sc00030.1.g00150.1.sm.mkhc, Zpz_sc00030.1.g00390.1.am.mkhc, Zpz_sc00030.1.g00490.1.sm.mkhc, Zpz_sc00030.1.g00780.1.am.mk, Zpz_sc00030.1.g00860.1.sm.mkhc, Zpz_sc00030.1.g00930.1.am.mk, Zpz_sc00031.1.g00010.1.am.mk, Zpz_sc00031.1.g00120.1.am.mk, Zpz_sc00031.1.g00510.1.am.mk, Zpz_sc00032.1.g00650.1.sm.mkhc, Zpz_sc00033.1.g00310.1.am.mk, Zpz_sc00033.1.g00390.1.am.mk, Zpz_sc00033.1.g00540.1.am.mk, Zpz_sc00033.1.g00720.1.am.mk, Zpz_sc00033.1.g00730.1.sm.mk, Zpz_sc00033.1.g00750.1.am.mk, Zpz_sc00034.1.g00310.1.sm.mk,
Zpz_sc00034.1.g00330.1.sm.mkhc, Zpz_sc00034.1.g00350.1.am.mk, Zpz_sc00034.1.g00660.1.am.mk, Zpz_sc00034.1.g00720.1.am.mk, Zpz_sc00034.1.g00820.1.es.mkhc, Zpz_sc00035.1.g00260.1.sm.mk, Zpz_sc00035.1.g00290.1.sm.mk, Zpz_sc00035.1.g00300.1.am.mkhc, Zpz_sc00035.1.g00560.1.am.mk, Zpz_sc00035.1.g00780.1.sm.mk, Zpz_sc00036.1.g00390.1.am.mk, Zpz_sc00036.1.g00450.1.am.mkhc, Zpz_sc00036.1.g00590.1.am.mk, Zpz_sc00036.1.g00980.1.sm.mk, Zpz_sc00037.1.g00020.1.am.mk, Zpz_sc00037.1.g00320.1.am.mk, Zpz_sc00037.1.g00400.1.am.mk, Zpz_sc00038.1.g00090.1.sm.mk, Zpz_sc00038.1.g00240.1.am.mk, Zpz_sc00039.1.g00180.1.am.mkhc, Zpz_sc00039.1.g00250.1.am.mk, Zpz_sc00039.1.g00440.1.am.mk, Zpz_sc00039.1.g00520.1.am.mkhc, Zpz_sc00039.1.g00880.1.am.mk, Zpz_sc00040.1.g00160.1.sm.mkhc,
Zpz_sc00040.1.g00190.1.es.mkhc, Zpz_sc00040.1.g00340.1.sm.mk, Zpz_sc00040.1.g00400.1.am.mk, Zpz_sc00040.1.g00690.1.am.mk, Zpz_sc00041.1.g00410.1.am.mk, Zpz_sc00042.1.g00160.1.am.mk, Zpz_sc00042.1.g00420.1.am.mk, Zpz_sc00043.1.g00020.1.am.mkhc, Zpz_sc00043.1.g00510.1.am.mk, Zpz_sc00044.1.g00020.1.am.mk, Zpz_sc00044.1.g00110.1.sm.mk, Zpz_sc00045.1.g00070.1.sm.mkhc, Zpz_sc00045.1.g00110.1.sm.mk, Zpz_sc00045.1.g00370.1.am.mk, Zpz_sc00046.1.g00060.1.am.mk, Zpz_sc00046.1.g00190.1.sm.mk, Zpz_sc00046.1.g00540.1.am.mk, Zpz_sc00047.1.g00320.1.sm.mkhc, Zpz_sc00047.1.g00360.1.am.mk, Zpz_sc00047.1.g00570.1.am.mk, Zpz_sc00047.1.g00580.1.am.mkhc, Zpz_sc00047.1.g00600.1.am.mk, Zpz_sc00048.1.g00020.1.am.mk, Zpz_sc00048.1.g00030.1.am.mk, Zpz_sc00048.1.g00690.1.am.mk,
Zpz_sc00048.1.g00750.1.am.mk, Zpz_sc00050.1.g00360.1.sm.mk, Zpz_sc00051.1.g00010.1.am.mk, Zpz_sc00051.1.g00060.1.am.mk, Zpz_sc00051.1.g00070.1.am.mk, Zpz_sc00051.1.g00130.1.am.mk, Zpz_sc00051.1.g00150.1.am.mk, Zpz_sc00051.1.g00190.1.sm.mkhc, Zpz_sc00051.1.g00220.1.am.mk, Zpz_sc00052.1.g00190.1.sm.mkhc, Zpz_sc00052.1.g00330.1.am.mk, Zpz_sc00053.1.g00480.1.sm.mk, Zpz_sc00053.1.g00550.1.sm.mk, Zpz_sc00055.1.g00640.1.es.mkhc, Zpz_sc00055.1.g00800.1.am.mk, Zpz_sc00056.1.g00060.1.sm.mk, Zpz_sc00056.1.g00070.1.am.mk, Zpz_sc00056.1.g00100.1.sm.mk, Zpz_sc00056.1.g00320.1.es.mkhc, Zpz_sc00057.1.g00020.1.am.mk, Zpz_sc00057.1.g00060.1.sm.mk, Zpz_sc00057.1.g00350.1.am.mk, Zpz_sc00057.1.g00550.1.am.mk, Zpz_sc00058.1.g00840.1.sm.mkhc, Zpz_sc00059.1.g00080.1.sm.mk,
Zpz_sc00060.1.g00090.1.am.mk, Zpz_sc00060.1.g00380.1.am.mk, Zpz_sc00060.1.g00410.1.am.mk, Zpz_sc00060.1.g00690.1.sm.mkhc, Zpz_sc00060.1.g00890.1.am.mk, Zpz_sc00061.1.g00240.1.sm.mk, Zpz_sc00061.1.g00290.1.sm.mkhc, Zpz_sc00062.1.g00050.1.am.mk, Zpz_sc00062.1.g00490.1.sm.mkhc, Zpz_sc00063.1.g00050.1.am.mk, Zpz_sc00064.1.g00080.1.sm.mk, Zpz_sc00064.1.g00260.1.am.mkhc, Zpz_sc00065.1.g00140.1.sm.mkhc, Zpz_sc00065.1.g00250.1.am.mk, Zpz_sc00065.1.g00350.1.sm.mkhc, Zpz_sc00067.1.g00170.1.am.mk, Zpz_sc00067.1.g00220.1.am.mk, Zpz_sc00067.1.g00230.1.am.mk, Zpz_sc00067.1.g00300.1.sm.mkhc, Zpz_sc00068.1.g00460.1.am.mk, Zpz_sc00069.1.g00220.1.sm.mk, Zpz_sc00069.1.g00310.1.es.mkhc, Zpz_sc00070.1.g00040.1.am.mk, Zpz_sc00070.1.g00220.1.sm.mk, Zpz_sc00071.1.g00100.1.am.mk,
Zpz_sc00072.1.g00460.1.sm.mk, Zpz_sc00073.1.g00150.1.sm.mk, Zpz_sc00073.1.g00250.1.sm.mk, Zpz_sc00073.1.g00370.1.sm.mkhc, Zpz_sc00074.1.g00350.1.am.mk, Zpz_sc00074.1.g00390.1.sm.mkhc, Zpz_sc00074.1.g00530.1.sm.mk, Zpz_sc00074.1.g00540.1.am.mkhc, Zpz_sc00075.1.g00230.1.am.mk, Zpz_sc00075.1.g00240.1.sm.mkhc, Zpz_sc00077.1.g00030.1.sm.mkhc, Zpz_sc00077.1.g00320.1.sm.mk, Zpz_sc00077.1.g00360.1.sm.mk, Zpz_sc00077.1.g00600.1.am.mkhc, Zpz_sc00079.1.g00140.1.am.mk, Zpz_sc00080.1.g00080.1.am.mk, Zpz_sc00080.1.g00180.1.sm.mk, Zpz_sc00080.1.g00460.1.am.mk, Zpz_sc00081.1.g00260.1.sm.mk, Zpz_sc00082.1.g00210.1.am.mk, Zpz_sc00083.1.g00400.1.am.mk, Zpz_sc00083.1.g00460.1.am.mk, Zpz_sc00084.1.g00140.1.am.mk, Zpz_sc00086.1.g00380.1.am.mk, Zpz_sc00086.1.g00430.1.am.mk,
Zpz_sc00086.1.g00480.1.sm.mkhc, Zpz_sc00086.1.g00650.1.sm.mk, Zpz_sc00087.1.g00080.1.am.mkhc, Zpz_sc00087.1.g00270.1.am.mk, Zpz_sc00087.1.g00290.1.sm.mk, Zpz_sc00087.1.g00330.1.sm.mk, Zpz_sc00087.1.g00390.1.am.mk, Zpz_sc00088.1.g00280.1.sm.mk, Zpz_sc00088.1.g00630.1.am.mk, Zpz_sc00088.1.g00640.1.am.mk, Zpz_sc00089.1.g00080.1.sm.mkhc, Zpz_sc00089.1.g00320.1.am.mk, Zpz_sc00090.1.g00520.1.am.mk, Zpz_sc00090.1.g00540.1.am.mk, Zpz_sc00091.1.g00490.1.am.mk, Zpz_sc00092.1.g00010.1.am.mk, Zpz_sc00092.1.g00020.1.am.mk, Zpz_sc00094.1.g00200.1.am.mk, Zpz_sc00094.1.g00210.1.am.mk, Zpz_sc00094.1.g00260.1.sm.mk, Zpz_sc00095.1.g00020.1.sm.mkhc, Zpz_sc00095.1.g00040.1.sm.mkhc, Zpz_sc00095.1.g00550.1.am.mk, Zpz_sc00096.1.g00220.1.sm.mkhc, Zpz_sc00096.1.g00450.1.am.mk,
Zpz_sc00096.1.g00680.1.am.mk, Zpz_sc00097.1.g00250.1.am.mk, Zpz_sc00098.1.g00060.1.am.mk, Zpz_sc00099.1.g00090.1.am.mk, Zpz_sc00099.1.g00200.1.am.mk, Zpz_sc00100.1.g00110.1.sm.mk, Zpz_sc00100.1.g00140.1.sm.mk, Zpz_sc00101.1.g00140.1.am.mk, Zpz_sc00102.1.g00020.1.sm.mkhc, Zpz_sc00102.1.g00110.1.am.mk, Zpz_sc00104.1.g00010.1.am.mk, Zpz_sc00104.1.g00120.1.am.mk, Zpz_sc00104.1.g00200.1.sm.mkhc, Zpz_sc00105.1.g00040.1.sm.mk, Zpz_sc00105.1.g00340.1.am.mk, Zpz_sc00106.1.g00260.1.sm.mkhc, Zpz_sc00108.1.g00390.1.am.mk, Zpz_sc00109.1.g00160.1.sm.mk, Zpz_sc00109.1.g00230.1.sm.mkhc, Zpz_sc00109.1.g00310.1.am.mk, Zpz_sc00109.1.g00320.1.sm.mk, Zpz_sc00109.1.g00340.1.sm.mkhc, Zpz_sc00109.1.g00400.1.am.mk, Zpz_sc00109.1.g00550.1.am.mk, Zpz_sc00110.1.g00030.1.sm.mkhc,
Zpz_sc00110.1.g00300.1.es.mkhc, Zpz_sc00111.1.g00570.1.am.mk, Zpz_sc00113.1.g00390.1.am.mk, Zpz_sc00113.1.g00700.1.am.mk, Zpz_sc00114.1.g00150.1.am.mk, Zpz_sc00115.1.g00210.1.am.mk, Zpz_sc00115.1.g00350.1.am.mk, Zpz_sc00115.1.g00450.1.es.mkhc, Zpz_sc00116.1.g00100.1.am.mk, Zpz_sc00117.1.g00010.1.am.mk, Zpz_sc00117.1.g00120.1.am.mkhc, Zpz_sc00118.1.g00020.1.am.mk, Zpz_sc00119.1.g00450.1.am.mk, Zpz_sc00120.1.g00070.1.am.mk, Zpz_sc00120.1.g00100.1.sm.mkhc, Zpz_sc00120.1.g00230.1.sm.mkhc, Zpz_sc00120.1.g00500.1.sm.mkhc, Zpz_sc00120.1.g00690.1.am.mk, Zpz_sc00121.1.g00440.1.sm.mk, Zpz_sc00122.1.g00130.1.am.mk, Zpz_sc00123.1.g00380.1.am.mk, Zpz_sc00124.1.g00040.1.sm.mkhc, Zpz_sc00124.1.g00290.1.sm.mkhc, Zpz_sc00124.1.g00570.1.sm.mk, Zpz_sc00127.1.g00150.1.am.mkhc,
Zpz_sc00127.1.g00600.1.sm.mk, Zpz_sc00127.1.g00700.1.sm.mk, Zpz_sc00128.1.g00020.1.am.mk, Zpz_sc00128.1.g00100.1.sm.mkhc, Zpz_sc00129.1.g00020.1.am.mk, Zpz_sc00129.1.g00050.1.am.mk, Zpz_sc00129.1.g00060.1.am.mk, Zpz_sc00130.1.g00590.1.am.mk, Zpz_sc00131.1.g00020.1.am.mk, Zpz_sc00131.1.g00100.1.am.mk, Zpz_sc00132.1.g00190.1.am.mk, Zpz_sc00132.1.g00500.1.am.mk, Zpz_sc00133.1.g00090.1.am.mk, Zpz_sc00133.1.g00100.1.sm.mk, Zpz_sc00134.1.g00650.1.sm.mkhc, Zpz_sc00135.1.g00240.1.am.mk, Zpz_sc00136.1.g00030.1.am.mkhc, Zpz_sc00136.1.g00060.1.sm.mkhc, Zpz_sc00138.1.g00100.1.sm.mkhc, Zpz_sc00138.1.g00180.1.es.mkhc, Zpz_sc00138.1.g00250.1.sm.mk, Zpz_sc00139.1.g00080.1.am.mk, Zpz_sc00140.1.g00200.1.sm.mkhc, Zpz_sc00141.1.g00100.1.sm.mkhc, Zpz_sc00142.1.g00270.1.am.mk,
Zpz_sc00142.1.g00520.1.sm.mk, Zpz_sc00142.1.g00710.1.sm.mk, Zpz_sc00143.1.g00080.1.am.mkhc, Zpz_sc00143.1.g00140.1.sm.mkhc, Zpz_sc00144.1.g00120.1.sm.mk, Zpz_sc00144.1.g00160.1.sm.mkhc, Zpz_sc00145.1.g00540.1.am.mk, Zpz_sc00146.1.g00180.1.sm.mk, Zpz_sc00146.1.g00220.1.am.mk, Zpz_sc00146.1.g00230.1.am.mk, Zpz_sc00147.1.g00020.1.sm.mk, Zpz_sc00148.1.g00670.1.am.mkhc, Zpz_sc00149.1.g00470.1.am.mk, Zpz_sc00149.1.g00590.1.am.mk, Zpz_sc00150.1.g00070.1.am.mkhc, Zpz_sc00150.1.g00450.1.sm.mkhc, Zpz_sc00151.1.g00110.1.am.mk, Zpz_sc00151.1.g00290.1.am.mk, Zpz_sc00152.1.g00240.1.sm.mk, Zpz_sc00153.1.g00230.1.am.mk, Zpz_sc00154.1.g00060.1.am.mk, Zpz_sc00154.1.g00220.1.sm.mkhc, Zpz_sc00155.1.g00480.1.am.mk, Zpz_sc00156.1.g00050.1.am.mk, Zpz_sc00157.1.g00340.1.am.mk,
Zpz_sc00157.1.g00350.1.am.mk, Zpz_sc00158.1.g00010.1.sm.mk, Zpz_sc00158.1.g00320.1.am.mk, Zpz_sc00160.1.g00120.1.sm.mkhc, Zpz_sc00160.1.g00210.1.sm.mkhc, Zpz_sc00160.1.g00390.1.sm.mkhc, Zpz_sc00160.1.g00430.1.am.mk, Zpz_sc00161.1.g00210.1.am.mk, Zpz_sc00161.1.g00370.1.sm.mk, Zpz_sc00161.1.g00670.1.am.mk, Zpz_sc00162.1.g00110.1.am.mk, Zpz_sc00162.1.g00120.1.am.mk, Zpz_sc00163.1.g00010.1.am.mk, Zpz_sc00163.1.g00060.1.am.mk, Zpz_sc00164.1.g00300.1.am.mk, Zpz_sc00164.1.g00590.1.am.mk, Zpz_sc00165.1.g00120.1.am.mkhc, Zpz_sc00165.1.g00580.1.am.mk, Zpz_sc00166.1.g00090.1.am.mkhc, Zpz_sc00166.1.g00470.1.am.mk, Zpz_sc00167.1.g00030.1.sm.mkhc, Zpz_sc00167.1.g00340.1.sm.mkhc, Zpz_sc00169.1.g00320.1.sm.mk, Zpz_sc00169.1.g00500.1.am.mkhc, Zpz_sc00170.1.g00120.1.am.mk,
Zpz_sc00170.1.g00130.1.am.mk, Zpz_sc00171.1.g00160.1.sm.mk, Zpz_sc00174.1.g00160.1.am.mkhc, Zpz_sc00174.1.g00200.1.sm.mkhc, Zpz_sc00174.1.g00400.1.sm.mkhc, Zpz_sc00175.1.g00380.1.am.mk, Zpz_sc00175.1.g00520.1.am.mk, Zpz_sc00175.1.g00640.1.am.mk, Zpz_sc00177.1.g00010.1.am.mk, Zpz_sc00178.1.g00020.1.sm.mk, Zpz_sc00178.1.g00070.1.sm.mk, Zpz_sc00179.1.g00190.1.am.mk, Zpz_sc00179.1.g00220.1.am.mk, Zpz_sc00179.1.g00240.1.am.mk, Zpz_sc00180.1.g00020.1.am.mk, Zpz_sc00180.1.g00200.1.sm.mkhc, Zpz_sc00180.1.g00280.1.am.mk, Zpz_sc00181.1.g00390.1.sm.mkhc, Zpz_sc00181.1.g00400.1.sm.mk, Zpz_sc00182.1.g00020.1.am.mk, Zpz_sc00182.1.g00080.1.sm.mk, Zpz_sc00182.1.g00180.1.sm.mk, Zpz_sc00183.1.g00220.1.sm.mkhc, Zpz_sc00183.1.g00240.1.am.mkhc, Zpz_sc00183.1.g00310.1.sm.mk,
Zpz_sc00185.1.g00190.1.am.mk, Zpz_sc00186.1.g00040.1.am.mk, Zpz_sc00186.1.g00050.1.am.mk, Zpz_sc00188.1.g00050.1.am.mk, Zpz_sc00188.1.g00060.1.am.mk, Zpz_sc00188.1.g00570.1.am.mk, Zpz_sc00189.1.g00140.1.am.mk, Zpz_sc00189.1.g00160.1.am.mk, Zpz_sc00190.1.g00100.1.sm.mk, Zpz_sc00190.1.g00160.1.am.mk, Zpz_sc00190.1.g00270.1.am.mk, Zpz_sc00192.1.g00160.1.am.mk, Zpz_sc00192.1.g00170.1.am.mk, Zpz_sc00192.1.g00300.1.sm.mkhc, Zpz_sc00194.1.g00370.1.sm.mkhc, Zpz_sc00194.1.g00390.1.sm.mk, Zpz_sc00194.1.g00540.1.sm.mkhc, Zpz_sc00194.1.g00550.1.am.mk, Zpz_sc00195.1.g00010.1.sm.mk, Zpz_sc00196.1.g00150.1.am.mk, Zpz_sc00196.1.g00230.1.sm.mkhc, Zpz_sc00196.1.g00300.1.am.mk, Zpz_sc00196.1.g00310.1.am.mkhc, Zpz_sc00197.1.g00020.1.am.mkhc, Zpz_sc00197.1.g00200.1.sm.mk,
Zpz_sc00197.1.g00460.1.sm.mkhc, Zpz_sc00199.1.g00060.1.sm.mk, Zpz_sc00199.1.g00120.1.am.mk, Zpz_sc00199.1.g00130.1.sm.mk, Zpz_sc00199.1.g00160.1.sm.mk, Zpz_sc00200.1.g00550.1.am.mk, Zpz_sc00201.1.g00100.1.am.mk, Zpz_sc00201.1.g00120.1.sm.mk, Zpz_sc00202.1.g00060.1.sm.mkhc, Zpz_sc00202.1.g00080.1.es.mkhc, Zpz_sc00205.1.g00100.1.am.mkhc, Zpz_sc00205.1.g00130.1.am.mk, Zpz_sc00206.1.g00390.1.am.mk, Zpz_sc00206.1.g00410.1.sm.mkhc, Zpz_sc00208.1.g00440.1.am.mk, Zpz_sc00209.1.g00240.1.sm.mk, Zpz_sc00209.1.g00250.1.sm.mkhc, Zpz_sc00209.1.g00300.1.am.mk, Zpz_sc00210.1.g00160.1.sm.mk, Zpz_sc00211.1.g00080.1.am.mk, Zpz_sc00212.1.g00200.1.am.mk, Zpz_sc00213.1.g00310.1.sm.mk, Zpz_sc00214.1.g00070.1.am.mk, Zpz_sc00214.1.g00080.1.am.mk, Zpz_sc00214.1.g00100.1.am.mk,
Zpz_sc00214.1.g00180.1.am.mk, Zpz_sc00217.1.g00270.1.sm.mk, Zpz_sc00218.1.g00240.1.am.mk, Zpz_sc00220.1.g00110.1.sm.mk, Zpz_sc00221.1.g00030.1.sm.mk, Zpz_sc00221.1.g00070.1.am.mk, Zpz_sc00221.1.g00220.1.am.mkhc, Zpz_sc00222.1.g00010.1.sm.mk, Zpz_sc00223.1.g00020.1.am.mk, Zpz_sc00225.1.g00250.1.sm.mkhc, Zpz_sc00226.1.g00100.1.am.mkhc, Zpz_sc00227.1.g00120.1.am.mk, Zpz_sc00227.1.g00140.1.am.mk, Zpz_sc00227.1.g00320.1.sm.mk, Zpz_sc00228.1.g00250.1.sm.mk, Zpz_sc00229.1.g00030.1.am.mkhc, Zpz_sc00230.1.g00180.1.sm.mk, Zpz_sc00232.1.g00280.1.sm.mk, Zpz_sc00233.1.g00090.1.sm.mkhc, Zpz_sc00233.1.g00180.1.am.mk, Zpz_sc00234.1.g00100.1.am.mk, Zpz_sc00234.1.g00390.1.am.mk, Zpz_sc00234.1.g00430.1.sm.mkhc, Zpz_sc00235.1.g00470.1.am.mk, Zpz_sc00236.1.g00030.1.sm.mk,
Zpz_sc00236.1.g00210.1.am.mk, Zpz_sc00236.1.g00330.1.am.mkhc, Zpz_sc00237.1.g00530.1.es.mkhc, Zpz_sc00237.1.g00630.1.sm.mkhc, Zpz_sc00238.1.g00500.1.sm.mk, Zpz_sc00238.1.g00540.1.am.mk, Zpz_sc00239.1.g00170.1.am.mk, Zpz_sc00239.1.g00340.1.sm.mkhc, Zpz_sc00240.1.g00310.1.am.mk, Zpz_sc00240.1.g00320.1.sm.mk, Zpz_sc00241.1.g00130.1.am.mk, Zpz_sc00241.1.g00290.1.sm.mk, Zpz_sc00242.1.g00110.1.sm.mkhc, Zpz_sc00242.1.g00120.1.am.mk, Zpz_sc00242.1.g00200.1.sm.mkhc, Zpz_sc00243.1.g00090.1.am.mk, Zpz_sc00244.1.g00140.1.am.mk, Zpz_sc00244.1.g00150.1.am.mk, Zpz_sc00248.1.g00020.1.am.mk, Zpz_sc00253.1.g00130.1.am.mk, Zpz_sc00253.1.g00180.1.am.mk, Zpz_sc00253.1.g00360.1.am.mk, Zpz_sc00254.1.g00080.1.am.mk, Zpz_sc00254.1.g00290.1.am.mk, Zpz_sc00254.1.g00360.1.sm.mk,
Zpz_sc00254.1.g00380.1.am.mk, Zpz_sc00255.1.g00150.1.sm.mkhc, Zpz_sc00257.1.g00300.1.am.mk, Zpz_sc00258.1.g00090.1.sm.mkhc, Zpz_sc00258.1.g00180.1.am.mk, Zpz_sc00258.1.g00190.1.am.mk, Zpz_sc00259.1.g00380.1.sm.mkhc, Zpz_sc00260.1.g00050.1.sm.mk, Zpz_sc00260.1.g00140.1.am.mk, Zpz_sc00262.1.g00130.1.sm.mk, Zpz_sc00263.1.g00340.1.sm.mkhc, Zpz_sc00264.1.g00110.1.am.mk, Zpz_sc00264.1.g00160.1.am.mk, Zpz_sc00265.1.g00190.1.am.mk, Zpz_sc00266.1.g00010.1.am.mk, Zpz_sc00266.1.g00030.1.sm.mkhc, Zpz_sc00267.1.g00390.1.sm.mkhc, Zpz_sc00268.1.g00010.1.sm.mk, Zpz_sc00268.1.g00290.1.sm.mk, Zpz_sc00269.1.g00040.1.am.mkhc, Zpz_sc00269.1.g00130.1.sm.mk, Zpz_sc00269.1.g00230.1.am.mk, Zpz_sc00269.1.g00260.1.sm.mk, Zpz_sc00269.1.g00270.1.sm.mkhc, Zpz_sc00269.1.g00330.1.am.mk,
Zpz_sc00270.1.g00050.1.am.mk, Zpz_sc00272.1.g00150.1.sm.mkhc, Zpz_sc00273.1.g00180.1.sm.mk, Zpz_sc00273.1.g00200.1.am.mk, Zpz_sc00275.1.g00490.1.am.mkhc, Zpz_sc00275.1.g00500.1.am.mkhc, Zpz_sc00277.1.g00100.1.sm.mkhc, Zpz_sc00277.1.g00120.1.sm.mkhc, Zpz_sc00277.1.g00200.1.am.mk, Zpz_sc00278.1.g00070.1.es.mkhc, Zpz_sc00279.1.g00520.1.am.mk, Zpz_sc00281.1.g00300.1.am.mk, Zpz_sc00281.1.g00420.1.am.mk, Zpz_sc00281.1.g00580.1.am.mk, Zpz_sc00282.1.g00130.1.am.mk, Zpz_sc00282.1.g00280.1.es.mkhc, Zpz_sc00282.1.g00420.1.am.mk, Zpz_sc00282.1.g00510.1.am.mk, Zpz_sc00283.1.g00280.1.am.mk, Zpz_sc00284.1.g00070.1.am.mk, Zpz_sc00285.1.g00070.1.am.mk, Zpz_sc00286.1.g00040.1.es.mkhc, Zpz_sc00286.1.g00170.1.am.mkhc, Zpz_sc00287.1.g00050.1.am.mkhc, Zpz_sc00287.1.g00080.1.am.mk,
Zpz_sc00288.1.g00120.1.am.mk, Zpz_sc00288.1.g00150.1.am.mk, Zpz_sc00288.1.g00220.1.sm.mkhc, Zpz_sc00288.1.g00330.1.am.mk, Zpz_sc00288.1.g00340.1.am.mk, Zpz_sc00291.1.g00060.1.am.mk, Zpz_sc00291.1.g00290.1.sm.mkhc, Zpz_sc00293.1.g00180.1.sm.mk, Zpz_sc00293.1.g00230.1.am.mk, Zpz_sc00294.1.g00230.1.am.mk, Zpz_sc00294.1.g00280.1.am.mk, Zpz_sc00294.1.g00420.1.am.mk, Zpz_sc00295.1.g00050.1.sm.mk, Zpz_sc00295.1.g00080.1.am.mk, Zpz_sc00295.1.g00120.1.am.mk, Zpz_sc00295.1.g00140.1.am.mk, Zpz_sc00298.1.g00070.1.sm.mk, Zpz_sc00298.1.g00310.1.am.mk, Zpz_sc00298.1.g00330.1.am.mk, Zpz_sc00299.1.g00150.1.am.mk, Zpz_sc00300.1.g00300.1.am.mk, Zpz_sc00301.1.g00240.1.sm.mkhc, Zpz_sc00302.1.g00040.1.am.mk, Zpz_sc00302.1.g00280.1.am.mk, Zpz_sc00304.1.g00300.1.am.mkhc,
Zpz_sc00306.1.g00360.1.am.mk, Zpz_sc00306.1.g00370.1.am.mkhc, Zpz_sc00307.1.g00250.1.sm.mkhc, Zpz_sc00310.1.g00100.1.sm.mk, Zpz_sc00310.1.g00120.1.sm.mk, Zpz_sc00311.1.g00290.1.am.mk, Zpz_sc00311.1.g00330.1.am.mk, Zpz_sc00312.1.g00240.1.am.mk, Zpz_sc00313.1.g00180.1.sm.mk, Zpz_sc00314.1.g00130.1.am.mk, Zpz_sc00314.1.g00400.1.es.mkhc, Zpz_sc00314.1.g00510.1.am.mk, Zpz_sc00315.1.g00450.1.sm.mkhc, Zpz_sc00317.1.g00100.1.am.mk, Zpz_sc00318.1.g00140.1.am.mk, Zpz_sc00318.1.g00240.1.sm.mk, Zpz_sc00322.1.g00140.1.am.mk, Zpz_sc00322.1.g00230.1.sm.mk, Zpz_sc00322.1.g00630.1.sm.mk, Zpz_sc00324.1.g00080.1.sm.mkhc, Zpz_sc00327.1.g00110.1.am.mk, Zpz_sc00328.1.g00010.1.sm.mk, Zpz_sc00329.1.g00060.1.sm.mk, Zpz_sc00329.1.g00080.1.am.mk, Zpz_sc00330.1.g00120.1.am.mk,
Zpz_sc00330.1.g00250.1.am.mk, Zpz_sc00332.1.g00060.1.am.mk, Zpz_sc00334.1.g00040.1.am.mk, Zpz_sc00334.1.g00140.1.am.mkhc, Zpz_sc00334.1.g00160.1.sm.mk, Zpz_sc00336.1.g00020.1.am.mk, Zpz_sc00336.1.g00080.1.am.mkhc, Zpz_sc00336.1.g00140.1.am.mk, Zpz_sc00336.1.g00160.1.sm.mkhc, Zpz_sc00336.1.g00220.1.am.mk, Zpz_sc00336.1.g00370.1.am.mk, Zpz_sc00342.1.g00120.1.sm.mkhc, Zpz_sc00343.1.g00020.1.am.mk, Zpz_sc00343.1.g00090.1.am.mk, Zpz_sc00344.1.g00230.1.am.mk, Zpz_sc00344.1.g00240.1.am.mk, Zpz_sc00344.1.g00260.1.am.mkhc, Zpz_sc00346.1.g00040.1.am.mk, Zpz_sc00347.1.g00130.1.sm.mk, Zpz_sc00348.1.g00140.1.am.mkhc, Zpz_sc00351.1.g00310.1.am.mkhc, Zpz_sc00351.1.g00340.1.am.mk, Zpz_sc00351.1.g00400.1.am.mk, Zpz_sc00354.1.g00050.1.sm.mkhc, Zpz_sc00355.1.g00190.1.sm.mk,
Zpz_sc00359.1.g00230.1.am.mk, Zpz_sc00362.1.g00050.1.am.mk, Zpz_sc00362.1.g00060.1.am.mk, Zpz_sc00362.1.g00270.1.am.mkhc, Zpz_sc00363.1.g00150.1.sm.mkhc, Zpz_sc00363.1.g00210.1.sm.mk, Zpz_sc00365.1.g00210.1.am.mkhc, Zpz_sc00365.1.g00410.1.sm.mk, Zpz_sc00366.1.g00180.1.am.mkhc, Zpz_sc00368.1.g00380.1.sm.mkhc, Zpz_sc00370.1.g00020.1.am.mk, Zpz_sc00370.1.g00040.1.am.mk, Zpz_sc00370.1.g00270.1.am.mk, Zpz_sc00371.1.g00290.1.am.mk, Zpz_sc00371.1.g00400.1.sm.mkhc, Zpz_sc00372.1.g00090.1.sm.mkhc, Zpz_sc00372.1.g00100.1.sm.mk, Zpz_sc00372.1.g00130.1.sm.mkhc, Zpz_sc00372.1.g00150.1.am.mk, Zpz_sc00372.1.g00410.1.am.mk, Zpz_sc00373.1.g00070.1.sm.mkhc, Zpz_sc00373.1.g00190.1.sm.mkhc, Zpz_sc00374.1.g00060.1.sm.mkhc, Zpz_sc00374.1.g00270.1.sm.mkhc, Zpz_sc00375.1.g00410.1.sm.mkhc,
Zpz_sc00375.1.g00440.1.sm.mk, Zpz_sc00378.1.g00090.1.sm.mk, Zpz_sc00378.1.g00100.1.am.mk, Zpz_sc00380.1.g00130.1.am.mk, Zpz_sc00381.1.g00340.1.am.mk, Zpz_sc00382.1.g00320.1.sm.mkhc, Zpz_sc00383.1.g00030.1.sm.mk, Zpz_sc00384.1.g00110.1.sm.mk, Zpz_sc00385.1.g00410.1.am.mk, Zpz_sc00387.1.g00100.1.sm.mk, Zpz_sc00387.1.g00130.1.am.mk, Zpz_sc00387.1.g00220.1.am.mk, Zpz_sc00389.1.g00320.1.am.mk, Zpz_sc00390.1.g00030.1.am.mk, Zpz_sc00390.1.g00110.1.sm.mkhc, Zpz_sc00391.1.g00160.1.sm.mk, Zpz_sc00391.1.g00340.1.sm.mk, Zpz_sc00392.1.g00190.1.sm.mk, Zpz_sc00393.1.g00070.1.sm.mk, Zpz_sc00395.1.g00200.1.sm.mk, Zpz_sc00395.1.g00230.1.sm.mkhc, Zpz_sc00395.1.g00390.1.sm.mkhc, Zpz_sc00396.1.g00030.1.am.mk, Zpz_sc00397.1.g00060.1.sm.mk, Zpz_sc00398.1.g00340.1.am.mkhc,
Zpz_sc00399.1.g00070.1.am.mk, Zpz_sc00399.1.g00100.1.am.mk, Zpz_sc00400.1.g00110.1.am.mk, Zpz_sc00403.1.g00180.1.am.mk, Zpz_sc00406.1.g00460.1.am.mk, Zpz_sc00407.1.g00150.1.am.mk, Zpz_sc00407.1.g00200.1.sm.mkhc, Zpz_sc00407.1.g00260.1.am.mk, Zpz_sc00408.1.g00120.1.am.mk, Zpz_sc00408.1.g00150.1.am.mk, Zpz_sc00409.1.g00030.1.sm.mkhc, Zpz_sc00411.1.g00030.1.sm.mk, Zpz_sc00411.1.g00130.1.am.mk, Zpz_sc00411.1.g00270.1.sm.mkhc, Zpz_sc00412.1.g00200.1.sm.mkhc, Zpz_sc00412.1.g00230.1.sm.mkhc, Zpz_sc00412.1.g00400.1.am.mk, Zpz_sc00414.1.g00430.1.am.mk, Zpz_sc00415.1.g00030.1.am.mk, Zpz_sc00415.1.g00060.1.es.mkhc, Zpz_sc00416.1.g00090.1.sm.mk, Zpz_sc00416.1.g00200.1.sm.mk, Zpz_sc00417.1.g00140.1.am.mk, Zpz_sc00419.1.g00080.1.am.mk, Zpz_sc00420.1.g00240.1.am.mk,
Zpz_sc00421.1.g00010.1.sm.mk, Zpz_sc00421.1.g00060.1.am.mkhc, Zpz_sc00421.1.g00190.1.sm.mk, Zpz_sc00421.1.g00350.1.sm.mk, Zpz_sc00422.1.g00370.1.sm.mk, Zpz_sc00423.1.g00040.1.sm.mk, Zpz_sc00423.1.g00320.1.sm.mkhc, Zpz_sc00423.1.g00330.1.am.mk, Zpz_sc00425.1.g00200.1.am.mk, Zpz_sc00425.1.g00210.1.am.mkhc, Zpz_sc00425.1.g00300.1.sm.mk, Zpz_sc00427.1.g00130.1.am.mk, Zpz_sc00429.1.g00040.1.sm.mkhc, Zpz_sc00429.1.g00250.1.am.mk, Zpz_sc00429.1.g00320.1.sm.mkhc, Zpz_sc00433.1.g00110.1.am.mk, Zpz_sc00436.1.g00030.1.am.mkhc, Zpz_sc00437.1.g00110.1.sm.mkhc, Zpz_sc00437.1.g00120.1.sm.mk, Zpz_sc00437.1.g00210.1.am.mk, Zpz_sc00438.1.g00380.1.sm.mkhc, Zpz_sc00438.1.g00420.1.sm.mk, Zpz_sc00439.1.g00130.1.am.mk, Zpz_sc00440.1.g00200.1.sm.mkhc, Zpz_sc00441.1.g00110.1.am.mk,
Zpz_sc00441.1.g00160.1.sm.mkhc, Zpz_sc00443.1.g00170.1.sm.mkhc, Zpz_sc00443.1.g00250.1.am.mkhc, Zpz_sc00443.1.g00270.1.am.mk, Zpz_sc00444.1.g00070.1.am.mk, Zpz_sc00444.1.g00170.1.es.mkhc, Zpz_sc00445.1.g00060.1.sm.mk, Zpz_sc00445.1.g00080.1.sm.mkhc, Zpz_sc00445.1.g00130.1.am.mk, Zpz_sc00445.1.g00220.1.sm.mk, Zpz_sc00447.1.g00050.1.sm.mk, Zpz_sc00447.1.g00080.1.sm.mkhc, Zpz_sc00449.1.g00030.1.es.mkhc, Zpz_sc00449.1.g00050.1.es.mkhc, Zpz_sc00453.1.g00070.1.am.mk, Zpz_sc00453.1.g00260.1.am.mkhc, Zpz_sc00459.1.g00100.1.sm.mkhc, Zpz_sc00459.1.g00180.1.am.mk, Zpz_sc00459.1.g00280.1.am.mkhc, Zpz_sc00459.1.g00350.1.am.mk, Zpz_sc00460.1.g00160.1.am.mk, Zpz_sc00461.1.g00330.1.sm.mk, Zpz_sc00462.1.g00170.1.am.mk, Zpz_sc00464.1.g00020.1.sm.mk, Zpz_sc00464.1.g00050.1.sm.mkhc,
Zpz_sc00464.1.g00170.1.am.mk, Zpz_sc00464.1.g00210.1.am.mk, Zpz_sc00465.1.g00050.1.am.mk, Zpz_sc00465.1.g00150.1.sm.mkhc, Zpz_sc00466.1.g00260.1.sm.mkhc, Zpz_sc00466.1.g00450.1.am.mk, Zpz_sc00467.1.g00140.1.am.mk, Zpz_sc00468.1.g00240.1.am.mk, Zpz_sc00468.1.g00250.1.am.mk, Zpz_sc00470.1.g00240.1.am.mk, Zpz_sc00471.1.g00190.1.am.mk, Zpz_sc00471.1.g00210.1.am.mk, Zpz_sc00472.1.g00200.1.sm.mkhc, Zpz_sc00475.1.g00210.1.sm.mk, Zpz_sc00477.1.g00180.1.am.mk, Zpz_sc00478.1.g00090.1.am.mk, Zpz_sc00482.1.g00050.1.am.mk, Zpz_sc00482.1.g00200.1.am.mk, Zpz_sc00483.1.g00100.1.am.mkhc, Zpz_sc00483.1.g00130.1.es.mkhc, Zpz_sc00483.1.g00420.1.sm.mkhc, Zpz_sc00483.1.g00450.1.sm.mkhc, Zpz_sc00484.1.g00060.1.sm.mk, Zpz_sc00484.1.g00160.1.am.mk, Zpz_sc00485.1.g00250.1.am.mk,
Zpz_sc00486.1.g00060.1.sm.mk, Zpz_sc00486.1.g00110.1.sm.mkhc, Zpz_sc00486.1.g00150.1.am.mk, Zpz_sc00486.1.g00170.1.am.mk, Zpz_sc00490.1.g00030.1.am.mk, Zpz_sc00491.1.g00220.1.am.mkhc, Zpz_sc00492.1.g00060.1.es.mkhc, Zpz_sc00493.1.g00020.1.sm.mkhc, Zpz_sc00494.1.g00030.1.sm.mk, Zpz_sc00498.1.g00010.1.am.mk, Zpz_sc00498.1.g00020.1.am.mk, Zpz_sc00500.1.g00020.1.am.mk, Zpz_sc00500.1.g00050.1.am.mk, Zpz_sc00502.1.g00070.1.am.mk, Zpz_sc00503.1.g00040.1.am.mk, Zpz_sc00504.1.g00030.1.am.mk, Zpz_sc00504.1.g00090.1.sm.mk, Zpz_sc00505.1.g00180.1.am.mk, Zpz_sc00507.1.g00030.1.am.mk, Zpz_sc00509.1.g00020.1.sm.mk, Zpz_sc00509.1.g00070.1.am.mk, Zpz_sc00510.1.g00010.1.es.mkhc, Zpz_sc00510.1.g00230.1.am.mkhc, Zpz_sc00511.1.g00320.1.sm.mk, Zpz_sc00512.1.g00010.1.am.mk,
Zpz_sc00512.1.g00040.1.am.mk, Zpz_sc00512.1.g00080.1.am.mk, Zpz_sc00513.1.g00190.1.am.mk, Zpz_sc00517.1.g00160.1.sm.mkhc, Zpz_sc00519.1.g00050.1.sm.mkhc, Zpz_sc00520.1.g00110.1.sm.mk, Zpz_sc00521.1.g00080.1.sm.mk, Zpz_sc00522.1.g00210.1.sm.mkhc, Zpz_sc00522.1.g00270.1.sm.mk, Zpz_sc00522.1.g00290.1.sm.mk, Zpz_sc00522.1.g00370.1.am.mkhc, Zpz_sc00523.1.g00190.1.sm.mkhc, Zpz_sc00523.1.g00270.1.sm.mk, Zpz_sc00523.1.g00280.1.sm.mk, Zpz_sc00524.1.g00150.1.sm.mkhc, Zpz_sc00524.1.g00230.1.am.mk, Zpz_sc00526.1.g00180.1.am.mk, Zpz_sc00527.1.g00040.1.sm.mkhc, Zpz_sc00527.1.g00320.1.sm.mk, Zpz_sc00528.1.g00040.1.sm.mkhc, Zpz_sc00529.1.g00320.1.sm.mkhc, Zpz_sc00530.1.g00110.1.sm.mkhc, Zpz_sc00530.1.g00130.1.am.mkhc, Zpz_sc00530.1.g00220.1.am.mk, Zpz_sc00531.1.g00030.1.sm.mkhc,
Zpz_sc00532.1.g00360.1.am.mk, Zpz_sc00536.1.g00150.1.am.mk, Zpz_sc00536.1.g00280.1.sm.mk, Zpz_sc00537.1.g00200.1.am.mk, Zpz_sc00539.1.g00190.1.am.mk, Zpz_sc00541.1.g00120.1.am.mk, Zpz_sc00543.1.g00090.1.am.mk, Zpz_sc00544.1.g00200.1.sm.mk, Zpz_sc00546.1.g00260.1.sm.mk, Zpz_sc00547.1.g00170.1.sm.mk, Zpz_sc00549.1.g00030.1.am.mk, Zpz_sc00549.1.g00060.1.sm.mkhc, Zpz_sc00549.1.g00090.1.sm.mkhc, Zpz_sc00550.1.g00030.1.am.mkhc, Zpz_sc00550.1.g00260.1.am.mkhc, Zpz_sc00550.1.g00320.1.sm.mk, Zpz_sc00551.1.g00010.1.am.mk, Zpz_sc00551.1.g00150.1.sm.mk, Zpz_sc00555.1.g00060.1.am.mk, Zpz_sc00555.1.g00200.1.sm.mkhc, Zpz_sc00556.1.g00060.1.sm.mk, Zpz_sc00557.1.g00030.1.sm.mkhc, Zpz_sc00559.1.g00040.1.am.mk, Zpz_sc00560.1.g00190.1.sm.mk, Zpz_sc00561.1.g00080.1.am.mk
